Flavonoid biosynthesis in Panax notoginseng

Class: Secondary metabolite biosynthesis. Proteins placed by automatic annotation (unreviewed entries).

Other members. Genes: CHI (A0A7D5B8C9)
